A KEGG organism pathway
Organism: Tachyglossus aculeatus (Australian echidna) (Eukaryotes > Animals > Mammals > Monotremata)
The steps and any description are KEGG's general ones. This genome's genes are matched to them by orthology.
Only part of this genome's gene assignments is listed here.

Genes:
* MDH1 (119932451): malate dehydrogenase [K00025; EC 1.1.1.37]
* GLUD1 (119925298): glutamate dehydrogenase (NAD(P)+) [K00261; EC 1.4.1.3]
* GLS (119930766): glutaminase [K01425; EC 3.5.1.2]
* GLS2 (119933370): glutaminase [K01425; EC 3.5.1.2]
* ATP1A1 (119938023): sodium/potassium-transporting ATPase subunit alpha [K01539; EC 7.2.2.13]
* ATP1A3 (119946036): sodium/potassium-transporting ATPase subunit alpha [K01539; EC 7.2.2.13]
* 119947389: sodium/potassium-transporting ATPase subunit alpha [K01539; EC 7.2.2.13]
* 119947390: sodium/potassium-transporting ATPase subunit alpha [K01539; EC 7.2.2.13]
* ATP1B3 (119925146): sodium/potassium-transporting ATPase subunit beta [K01540]
* ATP1B4 (119930056): sodium/potassium-transporting ATPase subunit beta [K01540]
* ATP1B1 (119937940): sodium/potassium-transporting ATPase subunit beta [K01540]
* PCK2 (119921124): phosphoenolpyruvate carboxykinase (GTP) [K01596; EC 4.1.1.32]
* PCK1 (119931687): phosphoenolpyruvate carboxykinase (GTP) [K01596; EC 4.1.1.32]
* AQP1 (119936258): aquaporin-1 [K09864]
* SLC9A3 (119948803): solute carrier family 9 (sodium/hydrogen exchanger), member 3 [K12040]
* SLC4A4 (119939112): solute carrier family 4 (sodium bicarbonate cotransporter), member 4 [K13575]
* 119923543: mitochondrial dicarboxylate carrier-like isoform X1 [K13577]
* 119926892: carbonic anhydrase 2 [K18245; EC 4.2.1.1]
* CA4 (119939414): carbonic anhydrase 4 [K18246; EC 4.2.1.1]
* 119942069: carbonic anhydrase 4 [K18246; EC 4.2.1.1]

The pathway described above: Proximal tubule bicarbonate reclamation - Tachyglossus aculeatus (Australian echidna)
KEGG pathway tacu04964
Class: Organismal Systems > Excretory system

One of the major tasks of the renal proximal tubule (PT) is to secrete acid into the tubule lumen, thereby reabsorbing approximately 80% of the filtered bicarbonate (HCO3(-)), as well as generating "new HCO3(-)" for regulating blood pH. In the tubular lumen, filtered HCO3(-) combines with H(+) in a reaction catalyzed by CA IV. The CO2 thus produced rapidly diffuses into the tubular cells and is combined with water to produce intracellular H(+) and HCO3(-), catalyzed by soluble cytoplasmic CA II. HCO3(-) is then cotransported with Na(+) into blood via the NBC-1. The intracellular H(+) produced by CA II is secreted into the tubular lumen predominantly via the NHE-3. The PT creates the "new HCO3(-)" by taking glutamine and metabolizing it to two molecules each of NH4(+) and HCO3(-). The NH4(+) is excreted into the tubular lumen, and the HCO3(-) , which is "new HCO3(-) ," is returned to the blood, where it replaces the HCO3(-) lost earlier in the titration of nonvolatile acids.
